Dopamine Activation of Neurological Reward System (SMP0107994, PW109035)

Organism: Bos taurus
Category: Metabolite Pathway / Signaling
Propagated by homology from SMP0000308

Reactions:
1. Transport: Dopamine [Extracellular Space] => Dopamine [Cytosol]; transporter: D(1A) dopamine receptor (DRD1)
2. Adenosine triphosphate => cAMP + Pyrophosphate; EC 4.6.1.1; in Cell Membrane
3. cAMP => cAMP-dependent protein kinase catalytic subunit beta (PRKACB) + cAMP; catalysed by cAMP-dependent protein kinase catalytic subunit beta (PRKACB); EC 2.7.11.11; in Cytosol

Linked pathways:
Reward System via cAMP-dependent protein kinase catalytic subunit beta

Proteins:
cAMP-dependent protein kinase catalytic subunit beta (PRKACB, P24256); D(1A) dopamine receptor (DRD1, Q8WND7)

Metabolites:
Adenosine triphosphate; Dopamine; Pyrophosphate; cAMP

Description:
In the nervous system, dopamine acts as a neurotransmitter with roles in motor control, motivation, arousal, cognition, and reward. The mesolimbic pathway is the main pathway associated with reward, and the dopaminergic neurons of this pathway are found in the substantia nigra (SNc) and ventral tegmental area (VTA) of the midbrain. Dopamine acts on different G protein-coupled receptor subtyes. The D1-class (D1 and D5) receptors stimulate cAMP production by activating adenylyl cyclase, which activates the reward pathway. The D2-class (D2, D3, and D4) subtypes act oppositely, inhibiting cAMP production by inhibiting adenylyl cyclase. The differing distributions of the receptor subtypes mean that complex outputs often produce a synergistic effect, despite the receptor subtypes having opposite molecular effects (PMID: 20925949, 21303898).

References:
PMID 3023347, PMID 2002051, PMID 9521123, PMID 8557110, PMID 3080331, PMID 3081893, PMID 3015900, PMID 12873217, PMID 3083416, PMID 2414128, PMID 12486123, PMID 7493986